Organism: Hymenobacter jeollabukensis. Proteins placed by automatic annotation (unreviewed entries).

Other members. Genes: FDY95_18135 (A0A5R8WMH4)

Pathway: UMP biosynthesis via salvage pathway (pyrimidine metabolism) in Hymenobacter jeollabukensis.
